Organism: Panicum hallii
Source: PhalliiCyc enzyme list, placed on PMN pathways by enzyme name (computationally predicted pathway/genome database)

Reactions in order:
1. acetyl-CoA + spermine => N1-acetylspermine + coenzyme A + H+ (EC 2.3.1.57)
   no enzyme is linked to this step in the database
2. N1-acetylspermine + dioxygen + H2O => spermidine + 3-acetamidopropanal + hydrogen peroxide (EC 1.5.3.13)
   enzyme: N1-acetylspermine oxidase, encoded by Pahal.9G570200
3. spermine + dioxygen + H2O => spermidine + 3-aminopropanal + hydrogen peroxide (EC 1.5.3.17, 1.5.3.16)
   enzyme: spermine oxidase, encoded by Pahal.7G333200, Pahal.5G185700, Pahal.7G251800, Pahal.1G401800, Pahal.7G296200, Pahal.7G333300, Pahal.9G405300, Pahal.6G030500, Pahal.9G569900, Pahal.9G570200
4. acetyl-CoA + spermidine => N1-acetylspermidine + H+ + coenzyme A (EC 2.3.1.57)
   enzyme: diamine N-acetyltransferase, encoded by Pahal.9G055200, Pahal.9G055300
   follows step 2
5. N1-acetylspermidine + dioxygen + H2O => putrescine + 3-acetamidopropanal + hydrogen peroxide (EC 1.5.3.13, 1.5.3.17)
   enzyme: N1-acetylspermidine oxidase, encoded by Pahal.7G333200, Pahal.5G185700, Pahal.7G251800, Pahal.1G401800, Pahal.7G296200, Pahal.7G333300, Pahal.9G405300, Pahal.6G030500

Genes (12): Pahal.9G570200, Pahal.7G333200, Pahal.5G185700, Pahal.7G251800, Pahal.1G401800, Pahal.7G296200, Pahal.7G333300, Pahal.9G405300, Pahal.6G030500, Pahal.9G569900, Pahal.9G055200, Pahal.9G055300

This is the pathway spermine and spermidine degradation I

Identifier: PWY-6117
Synonyms: polyamine degradation I
Pathway class: Spermine and Spermidine Degradation
Expected taxonomic range: Opisthokonta; Apicomplexa
References: PMID 13678416, 16756494, 15221502, 17371265

Summary (from the reference record of this pathway):
General Background Polyamines such as spermine and spermidine are required for normal cellular function through their interaction with cellular macromolecules. They are critical regulators of cell growth, differentiation and death. Their metabolism is complex and many mechanisms regulate their levels to maintain polyamine homeostasis, including transcriptional, translational and post-translational regulation. Polyamine research has been of particular interest in the development of drugs to treat parasitic infections and cancer. Polyamines are found in all forms of life with the exception of the Methanobacteriales and Halobacteriales orders of archaea. In eukaryotic cells, the three polyamines spermine, spermidine and putrescine are biosynthesized from L-arginine (via L-ornithine) and L-methionine (see pathways spermine biosynthesis, spermidine biosynthesis I and putrescine biosynthesis III). Their degradation has been described as a retroconversion (or counter-conversion) of the biosynthetic process. Reviewed in [PMID 13678416] and [PMID 16756494]. Also see putrescine degradation III. About This Pathway In mammalian cells, the main mechanism for spermine and spermidine degradation involves the use of acetyl-CoA to convert them to N1-acetylated derivatives in the cytosol (a rate-limiting, or regulatory step) controlled by the inducible enzyme spermidine/spermine N1-acetyltransferase. This is followed by oxidation of the N1-acetylated derivatives in perosxisomes by a peroxisomal polyamine oxidase that has a preference for acetylated substrates. In addition, a cytosolic spermine oxidase degrades spermine to spermidine. The 3-aminopropanal formed in this reaction is an intermediate in β-alanine biosynthesis (see β-alanine biosynthesis I and β-alanine biosynthesis). The metabolic fate of 3-acetamidopropanal is unclear, although it may be metabolized within peroxisomes by aldehyde and alcohol dehydrogenases and may give rise to β-alanine via EC 3.5.1.21 (reviewed in [PMID 15221502]). Hydrogen peroxide may be degraded by peroxisomal catalase. In addition to their retroconversion to spermidine or putrescine, the N1-acetylated derivatives are also be exported from normal cells into the extracellular environment, as is putrescine. However, they are found in high concentration inside cancer cells, which links altered polyamine metabolism with carcinogenesis. This is an active field of research. The direct conversion of spermine to spermidine without acetylation, via spermine oxidase, is a more recent discovery and its significance to polyamine metabolism is under investigation. Reviewed in [PMID 13678416, 16756494] and [PMID 17371265].
